GMP biosynthesis in Anopheles minimus

Class: Purine metabolism. Proteins placed by automatic annotation (unreviewed entries).

Other members. Genes: AMIN007220 (A0A182WA42)
